Steroid hormone biosynthesis in Debaryomyces hansenii (strain ATCC 36239 / CBS 767 / JCM 1990 / NBRC 0083 / IGC 2968)
Subsystem of Path2Models BMID000000141580, a genome-scale metabolic model of Debaryomyces hansenii (strain ATCC 36239 / CBS 767 / JCM 1990 / NBRC 0083 / IGC 2968). It holds 4 reactions and 1 gene.
The model assigns no subsystems; reactions are grouped by the KEGG pathway of their KEGG reaction, so a group may be only a fragment of its pathway. Arrows are two-way because the pipeline did not curate directions.

1. Estradiol-17beta:NAD+ 17-oxidoreductase (MNXR3033_i), EC 1.1.1.51, 1.1.1.62
   H(+) + NADH(2-) + estrone <-> 17beta-estradiol + NAD(+)  (intracellular)
   Genes: DEHA2G10780g

2. Estradiol-17beta:NADP+ 17-oxidoreductase (MNXR3028_i), EC 1.1.1.51, 1.1.1.62
   H(+) + estrone + NADPH <-> 17beta-estradiol + NADP(+)  (intracellular)
   Genes: DEHA2G10780g

3. Estriol:NADP+ 17-oxidoreductase (MNXR5485_i), EC 1.1.1.62
   H(+) + 16alpha-hydroxyestrone + NADPH <-> estriol + NADP(+)  (intracellular)
   Genes: DEHA2G10780g

4. Estriol:NAD+ 17-oxidoreductase (MNXR5586_i), EC 1.1.1.62
   H(+) + NADH(2-) + 16alpha-hydroxyestrone <-> estriol + NAD(+)  (intracellular)
   Genes: DEHA2G10780g